Subunit: EFTUD2
Organism: Homo sapiens

Predicted complexes listed under this subunit:
EFTUD2, HUWE1, DDX23 [hu.MAP2]
SNRNP200, EFTUD2, PRPF8, SNRNP40 [hu.MAP2]
ECD, EFTUD2, EAPP, SNRNP40, RSRC1, WDR83, NCDN, AAR2 [hu.MAP3]
ECD, TXNL4A, EFTUD2, EAPP, NCDN, ZNHIT2, AAR2, TSSC4 [hu.MAP3]
AQR, SNRNP200, BCAS2, TXNL4A, EFTUD2, SNRNP40, CRNKL1, XAB2 [hu.MAP]
SNRNP200, PRPF6, EFTUD2, PRPF8, SNRNP40, DDX23, ZNHIT2, PAXBP1 [hu.MAP3]
SNRNP200, ECD, EFTUD2, EAPP, PRPF8, SNRNP40, NCDN, AAR2, TSSC4 [hu.MAP3]
TTI1, MTOR, EFTUD2, DNAAF10, RPAP3, RUVBL2, RUVBL1 [Compleat, NetworkBlast]
SNRNP200, EFTUD2, UBR4, VIRMA, PDCD7, USP9X, ZBTB10, YEATS2 [Havugimana2012]
PPM1G, SART1, PRPF3, SNRNP200, WTAP, SART3, EFTUD2, PRPF8, PRPF31, WBP11 [hu.MAP]
TRAPPC3, TRAPPC6A, TRAPPC2B, TRAPPC10, EFTUD2, TRAPPC5, TFIP11, TRAPPC4, TRAPPC8, TRAPPC1 [Compleat, NetworkBlast]
SART1, SNRNP200, PRPF6, CD2BP2, HNRNPC, TPR, RANGAP1, RANBP2, EFTUD2, PRPF8, PRPF31, SNRNP40, DDX23, RALY [hu.MAP2]
RRP8, PRPF4, SART1, PRPF3, LSM8, LSM6, TXNL4A, SART3, EFTUD2, USP39, PRPF8, PRPF31, SIRT1, LSM7, LSM4 [Compleat, NetworkBlast]